Organism: Leptospira jelokensis. Proteins placed by automatic annotation (unreviewed entries).

Sub-pathway: alpha-ribazole from 5,6-dimethylbenzimidazole
Step 1 of 2: nicotinate-nucleotide--dimethylbenzimidazole phosphoribosyltransferase (EC 2.4.2.21). Genes: cobT (EHQ62_18170, A0A4Z0ZMV9)
  5,6-dimethylbenzimidazole + nicotinate beta-D-ribonucleotide = alpha-ribazole 5'-phosphate + nicotinate + H(+) [RHEA:11196]

Pathway: alpha-ribazole biosynthesis (nucleoside biosynthesis) in Leptospira jelokensis.
